Organism: Ananas comosus
Source: MapMan bin assignment (PLAZA 5.0)

Genes assigned to this bin (1):
- Aco010433

MapMan bin: Amino acid metabolism > degradation > branched-chain amino acid > acyl-CoA dehydrogenase oxidation > ETF electron transfer flavoprotein heterodimer > subunit beta
Identifier: 4.2.7.8.1.2
Parent bin: Amino acid metabolism > degradation > branched-chain amino acid > acyl-CoA dehydrogenase oxidation > ETF electron transfer flavoprotein heterodimer
